AGORA2 Holdemania massiliensis AP2: Propanoate metabolism
Organism: Holdemania massiliensis AP2
3 reactions and 6 genes.
Reactions are grouped by the subsystem they have in other AGORA2 strains.

1. Acetoacetyl Coenzyme A:Acetate Coa-Transferase, EC 6.2.1.16
   Acetoacetate + ATP + CoA => Acetoacetyl-CoA + AMP + Diphosphate  (cytoplasm)
   Genes: unknown gene and (BN162_RS04585 or BN162_RS10055 or BN162_RS04565)

2. 2-Oxobutanoate formate lyase, EC 2.3.1.54
   2-Oxobutanoate + CoA => Formate + Propanoyl-CoA  (cytoplasm)
   Genes: BN162_RS07390 or BN162_RS07400

3. Propionate kinase, EC 2.7.2.1
   ADP + Propanoyl phosphate <=> ATP + Propionate  (cytoplasm)
   Genes: BN162_RS02660